A KEGG organism pathway
Organism: Dyella thailandensis (Prokaryotes > Bacteria > other Gammaproteobacteria > Dyella)
Genes are placed on KEGG's reference pathway by orthology. The organism may not use every step.
Only part of this genome's gene assignments is listed here.

Reactions:
- L-Glutamine => Carbamoyl phosphate. 2 ATP + L-Glutamine + HCO3- + H2O <=> 2 ADP + Orthophosphate + L-Glutamate + Carbamoyl phosphate (R00575, EC 6.3.5.5). Catalysed by carbamoyl-phosphate synthase large subunit: carB (ACQVBX_06510).
- Orotate + 5-Phospho-alpha-D-ribose 1-diphosphate <=> Orotidine 5'-phosphate. Orotidine 5'-phosphate + Diphosphate <=> Orotate + 5-Phospho-alpha-D-ribose 1-diphosphate (R01870, EC 2.4.2.10). Catalysed by orotate phosphoribosyltransferase: pyrE (ACQVBX_15380).
- dUDP <=> dUTP. ATP + dUDP <=> ADP + dUTP (R02331, EC 2.7.4.6). Catalysed by nucleoside-diphosphate kinase: ndk (ACQVBX_06295).
- dTMP => dTDP. ATP + dTMP <=> ADP + dTDP (R02094, EC 2.7.4.9). Catalysed by dTMP kinase: tmk (ACQVBX_03845).
- dTDP <=> dTTP. ATP + dTDP <=> ADP + dTTP (R02093, EC 2.7.4.6). Catalysed by nucleoside-diphosphate kinase: ndk.
- UDP <=> UTP. ATP + UDP <=> ADP + UTP (R00156, EC 2.7.4.6). Catalysed by nucleoside-diphosphate kinase: ndk.
- CTP <=> CDP. ATP + CDP <=> ADP + CTP (R00570, EC 2.7.4.6). Catalysed by nucleoside-diphosphate kinase: ndk.
- dUMP => dUDP. ATP + dUMP <=> ADP + dUDP (R02098, EC 2.7.4.9). Catalysed by dTMP kinase: tmk.
- dTTP => dTMP. dTTP + H2O <=> dTMP + Diphosphate (R11323, EC 3.6.1.9). Catalysed by nucleoside triphosphate diphosphatase: mazG (ACQVBX_11265).
- UTP => UMP. UTP + H2O <=> UMP + Diphosphate (R00662, EC 3.6.1.9). Catalysed by nucleoside triphosphate diphosphatase: mazG.
- CTP => CMP. CTP + H2O <=> CMP + Diphosphate (R00515, EC 3.6.1.9). Catalysed by nucleoside triphosphate diphosphatase: mazG.
- dCDP <=> dCTP. ATP + dCDP <=> ADP + dCTP (R02326, EC 2.7.4.6). Catalysed by nucleoside-diphosphate kinase: ndk.
- 2'-Deoxy-5-hydroxymethylcytidine-5'-diphosphate => 2'-Deoxy-5-hydroxymethylcytidine-5'-triphosphate. 2'-Deoxy-5-hydroxymethylcytidine-5'-diphosphate + ATP <=> 2'-Deoxy-5-hydroxymethylcytidine-5'-triphosphate + ADP (R00139, EC 2.7.4.6). Catalysed by nucleoside-diphosphate kinase: ndk.
- dCTP => dUTP. dCTP + H2O <=> dUTP + Ammonia (R02325, EC 3.5.4.13). Catalysed by dCTP deaminase: dcd (ACQVBX_08825).

The pathway described above: Pyrimidine metabolism - Dyella thailandensis
KEGG pathway dtd00240
Class: Metabolism > Nucleotide metabolism
